GDP-L-fucose biosynthesis via de novo pathway in Aphanomyces invadans

Class: Nucleotide-sugar biosynthesis. Proteins placed by automatic annotation (unreviewed entries).

Other members. Genes: DYB32_006064 (A0A418ASJ5)
